# Monobactam biosynthesis - Methanobacterium subterraneum
KEGG pathway msub00261
Organism: Methanobacterium subterraneum (Prokaryotes > Archaea > Methanobacteriota > Methanobacterium)
Genes are placed on KEGG's reference pathway by orthology. The organism may not use every step.
Class: Metabolism > Biosynthesis of other secondary metabolites

Reactions:
* L-Aspartate => 4-Phospho-L-aspartate. ATP + L-Aspartate <=> ADP + 4-Phospho-L-aspartate (R00480, EC 2.7.2.4). Catalysed by aspartate kinase: BK009_01905.
* Pyruvate + L-Aspartate 4-semialdehyde => (2S,4S)-4-Hydroxy-2,3,4,5-tetrahydrodipicolinate. L-Aspartate 4-semialdehyde + Pyruvate <=> (2S,4S)-4-Hydroxy-2,3,4,5-tetrahydrodipicolinate + H2O (R10147, EC 4.3.3.7). Catalysed by 4-hydroxy-tetrahydrodipicolinate synthase: BK009_01910.
* (2S,4S)-4-Hydroxy-2,3,4,5-tetrahydrodipicolinate => 2,3,4,5-Tetrahydrodipicolinate. 2,3,4,5-Tetrahydrodipicolinate + NAD+ + H2O <=> (2S,4S)-4-Hydroxy-2,3,4,5-tetrahydrodipicolinate + NADH + H+ (R04198, EC 1.17.1.8). Catalysed by 4-hydroxy-tetrahydrodipicolinate reductase: BK009_01915, BK009_02955.
* (2S,4S)-4-Hydroxy-2,3,4,5-tetrahydrodipicolinate => 2,3,4,5-Tetrahydrodipicolinate. 2,3,4,5-Tetrahydrodipicolinate + NADP+ + H2O <=> (2S,4S)-4-Hydroxy-2,3,4,5-tetrahydrodipicolinate + NADPH + H+ (R04199, EC 1.17.1.8). Catalysed by 4-hydroxy-tetrahydrodipicolinate reductase: BK009_01915, BK009_02955.

Other genes on the map:
* BK009_01920: aspartate-semialdehyde dehydrogenase [K00133; EC 1.2.1.11]
